A KEGG organism pathway
Organism: Rhizobium binae (Prokaryotes > Bacteria > Alphaproteobacteria > Rhizobium)
Derived from the reference map by orthology, which does not show that the pathway is active here.

Reactions
* 2-Chloromaleylacetate => 2-Maleylacetate. 2-Chloromaleylacetate + NADH <=> 2-Maleylacetate + NAD+ + Cl- (R05355, EC 1.3.1.32). Catalysed by maleylacetate reductase: J2J99_28415.
* Benzene-1,2,4-triol => 2-Maleylacetate. Benzene-1,2,4-triol + Oxygen <=> 2-Maleylacetate (R03891, EC 1.13.11.37). Catalysed by hydroxyquinol 1,2-dioxygenase: J2J99_28420.
* 2,5-Dichloro-4-oxohex-2-enedioate => 2-Chloro-3-oxoadipate. 2,5-Dichloro-4-oxohex-2-enedioate + 2 NADH + 2 H+ <=> 2-Chloro-3-oxoadipate + Hydrochloric acid + 2 NAD+ (R06848, EC 1.3.1.32). Catalysed by maleylacetate reductase: J2J99_28415.
* Chloroacetic acid => Glycolate. Chloroacetic acid + H2O <=> Glycolate + Hydrochloric acid (R05287, EC 3.8.1.2). Catalysed by 2-haloacid dehalogenase: J2J99_23805.
* 4-Chlorocatechol => 3-Chloro-cis,cis-muconate. 4-Chlorocatechol + Oxygen <=> 3-Chloro-cis,cis-muconate (R04258, EC 1.13.11.1). Catalysed by catechol 1,2-dioxygenase: J2J99_09930.
* 4-Chlorocatechol => 5-Chloro-2-hydroxymuconic semialdehyde. 4-Chlorocatechol + Oxygen <=> 5-Chloro-2-hydroxymuconic semialdehyde (R05406, EC 1.13.11.2). Catalysed by catechol 2,3-dioxygenase: J2J99_06520.
* Tetrachlorocatechol => Tetrachloro-cis,cis-muconate. Tetrachlorocatechol + Oxygen <=> Tetrachloro-cis,cis-muconate (R09134, EC 1.13.11.1). Catalysed by catechol 1,2-dioxygenase: J2J99_09930.
* 2,3,5-Trichloromaleylacetate => 2,4-Dichloro-3-oxoadipate. 2,3,5-Trichloromaleylacetate + 2 NADH + 2 H+ <=> 2,4-Dichloro-3-oxoadipate + 2 NAD+ + Hydrochloric acid (R09137, EC 1.3.1.32). Catalysed by maleylacetate reductase: J2J99_28415.
* 2,3,5-Trichloromaleylacetate => 2,4-Dichloro-3-oxoadipate. 2,3,5-Trichloromaleylacetate + 2 NADPH + 2 H+ <=> 2,4-Dichloro-3-oxoadipate + 2 NADP+ + Hydrochloric acid (R09138, EC 1.3.1.32). Catalysed by maleylacetate reductase: J2J99_28415.

This pathway is Chlorocyclohexane and chlorobenzene degradation - Rhizobium binae.
KEGG pathway rbq00361
Class: Metabolism > Xenobiotics biodegradation and metabolism
